MapMan bin: RNA biosynthesis > transcriptional regulation > Homeobox  transcription factor superfamily > transcription factor (HOX)
Species: Lupinus albus
Database: MapMan bin assignment (PLAZA 5.0)
Identifier: 15.5.3.7
Parent bin: RNA biosynthesis > transcriptional regulation > Homeobox  transcription factor superfamily

Genes assigned to this bin (3):
- Lalb_Chr04g0249181
- Lalb_Chr10g0106321
- Lalb_Chr17g0347981
